7-cyano-7-deazaguanine biosynthesis in Chroogloeocystis siderophila 5.2 s.c.1

Class: Purine metabolism. Proteins placed by automatic annotation (unreviewed entries).

Member: 6-carboxytetrahydropterin synthase (EC 4.1.2.50). Genes: NIES1031_14990 (A0A1U7HM32)
  7,8-dihydroneopterin 3'-triphosphate + H2O = 6-carboxy-5,6,7,8-tetrahydropterin + triphosphate + acetaldehyde + 2 H(+) [RHEA:27966]
Member: 7-carboxy-7-deazaguanine synthase (EC 4.3.99.3). Genes: queE (NIES1031_14920, A0A1U7HM24)
  6-carboxy-5,6,7,8-tetrahydropterin + H(+) = 7-carboxy-7-carbaguanine + NH4(+) [RHEA:27974]
Member: 7-cyano-7-deazaguanine synthase (EC 6.3.4.20). Genes: queC (NIES1031_19925, A0A1U7HFU3)
  7-carboxy-7-carbaguanine + NH4(+) + 2 ATP = 7-cyano-7-carbaguanine + 2 AMP + 2 diphosphate + 2 H(+) [RHEA:27982]
